# Lipoic acid metabolism - Erysipelothrix inopinata
KEGG pathway eio00785
Organism: Erysipelothrix inopinata (Prokaryotes > Bacteria > other Bacillota > Erysipelothrix)
Derived from the reference map by orthology, which does not show that the pathway is active here.
Class: Metabolism > Metabolism of cofactors and vitamins

[Pyruvate oxidation, pyruvate => acetyl-CoA (module M00307, complete in this genome)]
1. Pyruvate + Thiamin diphosphate => 2-(alpha-Hydroxyethyl)thiamine diphosphate. Pyruvate + Thiamin diphosphate <=> 2-(alpha-Hydroxyethyl)thiamine diphosphate + CO2 (R00014, EC 1.2.4.1). Catalysed by pyruvate dehydrogenase E1 component subunit alpha: pdhA (H9L01_06950), pdhA (H9L01_00040); pyruvate dehydrogenase E1 component subunit beta: H9L01_06955, H9L01_00035.
2. 2-(alpha-Hydroxyethyl)thiamine diphosphate + Enzyme N6-(lipoyl)lysine <=> [Dihydrolipoyllysine-residue acetyltransferase] S-acetyldihydrolipoyllysine + Thiamin diphosphate (R03270, EC 1.2.4.1). Catalysed by pyruvate dehydrogenase E1 component subunit alpha: pdhA; pyruvate dehydrogenase E1 component subunit beta: H9L01_06955, H9L01_00035.
3. [Dihydrolipoyllysine-residue acetyltransferase] S-acetyldihydrolipoyllysine => Acetyl-CoA + Enzyme N6-(dihydrolipoyl)lysine. Acetyl-CoA + Enzyme N6-(dihydrolipoyl)lysine <=> CoA + [Dihydrolipoyllysine-residue acetyltransferase] S-acetyldihydrolipoyllysine (R02569, EC 2.3.1.12). Catalysed by pyruvate dehydrogenase E2 component (dihydrolipoyllysine-residue acetyltransferase): H9L01_06960.
* Alternative to steps 1-3: Pyruvate => Acetyl-CoA. Pyruvate + CoA + NAD+ <=> Acetyl-CoA + CO2 + NADH + H+ (R00209, EC 1.2.1.104). Catalysed by pyruvate dehydrogenase E1 component subunit alpha: pdhA; pyruvate dehydrogenase E1 component subunit beta: H9L01_06955, H9L01_00035; dihydrolipoyl dehydrogenase: lpdA (H9L01_00025), lpdA (H9L01_06965); pyruvate dehydrogenase E2 component (dihydrolipoyllysine-residue acetyltransferase): H9L01_06960.
4. Enzyme N6-(dihydrolipoyl)lysine <=> Enzyme N6-(lipoyl)lysine. Enzyme N6-(dihydrolipoyl)lysine + NAD+ <=> Enzyme N6-(lipoyl)lysine + NADH + H+ (R07618, EC 1.8.1.4). Catalysed by dihydrolipoyl dehydrogenase: lpdA.

[Further reactions]
* Dihydrolipoylprotein => Enzyme N6-(dihydrolipoyl)lysine. Dihydrolipoylprotein + Lipoyl-carrier protein E2 <=> Glycine cleavage system H + Enzyme N6-(dihydrolipoyl)lysine (R12432, EC 2.3.1.204). Catalysed by lipoyl-[GcvH]:protein N-lipoyltransferase: H9L01_09265.
* Dihydrolipoylprotein <=> Lipoylprotein. Dihydrolipoylprotein + NAD+ <=> Lipoylprotein + NADH + H+ (R03815, EC 1.8.1.4). Catalysed by dihydrolipoyl dehydrogenase: lpdA.
* (R)-Lipoate => Lipoyl-AMP. ATP + (R)-Lipoate <=> Diphosphate + Lipoyl-AMP (R07770, EC 6.3.1.20). Catalysed by lipoate---protein ligase: H9L01_06945.
* Octanoic acid => [Lipoyl-carrier protein E2]-N6-octanoyl-L-lysine. ATP + Octanoic acid + Lipoyl-carrier protein E2 <=> [Lipoyl-carrier protein E2]-N6-octanoyl-L-lysine + AMP + Diphosphate (R12429, EC 6.3.1.20). Catalysed by lipoate---protein ligase: H9L01_06945.
* (R)-Lipoate => Lipoylprotein. ATP + (R)-Lipoate + Glycine cleavage system H <=> Lipoylprotein + AMP + Diphosphate (R12433, EC 6.3.1.20). Catalysed by lipoate---protein ligase: H9L01_06945.
* Dihydrolipoate => Dihydrolipoyl-AMP. ATP + Dihydrolipoate <=> Dihydrolipoyl-AMP + Diphosphate (R12434). Catalysed by lipoate---protein ligase: H9L01_06945.
* (R)-Lipoate => Enzyme N6-(lipoyl)lysine. ATP + (R)-Lipoate + Lipoyl-carrier protein E2 <=> Enzyme N6-(lipoyl)lysine + AMP + Diphosphate (R12449, EC 6.3.1.20). Catalysed by lipoate---protein ligase: H9L01_06945.

[Modules complete in this genome]
* Pyruvate oxidation, pyruvate => acetyl-CoA (M00307)
